A KEGG organism pathway
Organism: Colossoma macropomum (tambaqui) (Eukaryotes > Animals > Fishes > Characiformes)
Derived from the reference map by orthology, which does not show that the pathway is active here.

Interactions and regulation (reference wiring, genes placed by orthology)
- Key: -> activation, -| inhibition, => induced expression, =| repressed expression, --- binding, -+- dissociation, ..> indirect effect, -/- lost interaction, ... state change.
- sugt1 -> nod1
- nod1 -> atg16l1; 118826197 [RIPK2]
- atg16l1 --- atg5; atg12
- atg16l1 -> gabarapl2 group (gabarapl2, gabarapb, map1lc3a, map1lc3b, map1lc3cl, map1lc3c, 118814956 [GABARAP], zgc:92606)
- atg12 -> gabarapl2 group
- atg5 --- atg12
- atg5 -> gabarapl2 group
- 118826197 [RIPK2] -> ikbkg
- ikbkg --- ikbkb/118810516 [IKBKA]/118810719 [IKBKA]
- ikbkb/118810516 [IKBKA]/118810719 [IKBKA] -> nfkbiaa/nfkbiab (phosphorylation)
- nfkbiaa/nfkbiab -+- nfkb1/rela
- nfkb1/rela -> il1b/118824594 [IL1B]; il6; tnfa; 118817038 [IL8] group (118817038 [IL8], 118817039 [IL8], 118817041 [IL8], 118826216 [IL8], 118826505 [IL8]); 118806375 [CCL2]
- 118826197 [RIPK2] -> tab1/tab2/tab3; traf3
- traf3 -> ikbke
- ikbke --- tbk1; tank
- ikbke -> irf3/irf7 (phosphorylation)
- irf3/irf7 -> 118803659 [IFNA] group (118803659 [IFNA], 118803660 [IFNA], 118803661 [IFNA], 118804958 [IFNA], 118804959 [IFNA], 118804960 [IFNA], 118804962 [IFNA])
- tab1/tab2/tab3 --- map3k7
- map3k7 -> ikbkb/118810516 [IKBKA]/118810719 [IKBKA]; mapk3/mapk1; mapk8b group (mapk8b, mapk8a, mapk10, mapk9); mapk14b group (mapk14b, mapk12b, mapk11, mapk14a, mapk13, mapk12a, zgc:171775) (phosphorylation)
- mapk3/mapk1 -> june/jun (phosphorylation)
- june/jun -> il1b/118824594 [IL1B]; il6; tnfa; 118817038 [IL8] group; 118806375 [CCL2]
- mapk14b group -> june/jun (phosphorylation)
- mapk8b group -> june/jun (phosphorylation)
- sharpin group (sharpin, rbck1, shrprbck1r, si:dkey-181m9.8, 118797116 [RNF31]) -> 118826197 [RIPK2] (ubiquitination)
- xiap -> 118826197 [RIPK2] (ubiquitination)
- birc2 -> 118826197 [RIPK2] (ubiquitination)
- trip6 -> 118826197 [RIPK2]
- card9 -> 118826197 [RIPK2]
- traf2b group (traf2b, traf2a, traf5, traf6) -> 118826197 [RIPK2]
- tnfaip3 -> 118826197 [RIPK2]
- erbin -| nod2
- nod2 -> 118826197 [RIPK2]; atg12; atg5; atg16l1
- ATP -> p2rx7
- irf9 --- stat1a group (stat1a, stat1b, stat2, 118809414 [STAT1])
- Calcium cation -> casr group (casr, gprc6a, 118801771 [GPRC6A], 118801772 [GPRC6A], 118801855 [GPRC6A], 118801856 [GPRC6A], 118801857 [GPRC6A], 118801858 [GPRC6A], 118801859 [GPRC6A], 118801860 [GPRC6A], 118801861 [GPRC6A], 118801863 [GPRC6A], 118801866 [GPRC6A], 118823951 [GPRC6A])
- casr group -> plcb1l group (plcb1l, plcb4a, plcb2, plcb3, 118815569 [PLCB], 118823435 [PLCB])
- plcb1l group -> D-myo-Inositol 1,4,5-trisphosphate
- D-myo-Inositol 1,4,5-trisphosphate -> itpr1b group (itpr1b, itpr1a, itpr2, itpr3)
- itpr1b group -> Calcium cation
- casp22 group (casp22, casp10, casp8, 118807773 [CASP8], 118807774 [CASP8]) -> 118798716 [CASP1]/118799123 [CASP1]
- casp22 group --- fadd
- jak1/118825625 [JAK1] --- tyk2
- jak1/118825625 [JAK1] -> stat1a group
- 118810322 [TLR4]/118810323 [TLR4]/118810324 [TLR4] -> ticam1; myd88
- ticam1 -> irf3/irf7
- myd88 -> irak4
- irak4 --- traf6
- irak4 -> ikbkg
- nfkbiaa/nfkbiab -> nfkb1/rela (dissociation)
- traf6 --- ikbkg
- nampt2/nampt1 -> cybb
- cybb --- cyba
- L-Homocysteine -> cybb
- ripk1l/ripk3 -> dnm1l/si:dkey-32e23.4
- txnipa/txnipb --- txn2/txnb/118810518 [TXN]
- sugt1 --- hsp90aa1.2/hsp90aa1.1/hsp90ab1
- 118798716 [CASP1]/118799123 [CASP1] -> il1b/118824594 [IL1B]
- rhoca group (rhoca, rhoab, rhocb, rhoaa, rhoac, 118799410 [RHOA]) -> pkn1a group (pkn1a, pkn1b, pkn2, zgc:153916)
- sting1 -> tbk1
- tbk1 -> irf3/irf7; nfkb1/rela
- nfkb1/rela -> 118803659 [IFNA] group

Genes
- si:dkey-181m9.8 (118796819): uncharacterized protein si:dkey-181m9.8 isoform X1 [K11974; EC 2.3.2.31]
- atg5 (118796986): autophagy protein 5 isoform X1 [K08339]
- casp22 (118797027): caspase-22 [K04398; EC 3.4.22.61]
- mfn1a (118797087): mitofusin-1 [K21356; EC 3.6.5.-]
- 118797116: E3 ubiquitin-protein ligase RNF31 [K11974; EC 2.3.2.31]
- gprc6a (118797162): G-protein coupled receptor family C group 6 member A [K04622]
- sugt1 (118797911): protein SGT1 homolog [K12795]
- atg16l1 (118798524): autophagy-related protein 16-1 isoform X1 [K17890]
- nod1 (118798646): nucleotide-binding oligomerization domain-containing protein 1 [K08727]
- bcl2a (118798671): apoptosis regulator Bcl-2a [K02161]
- 118798716: caspase 1 [K01370; EC 3.4.22.36]
- myd88 (118798879): myeloid differentiation primary response protein MyD88 [K04729]
- 118799123: caspase 1 [K01370; EC 3.4.22.36]
- itpr1b (118799312): inositol 1,4,5-trisphosphate receptor type 1 [K04958]
- nampt2 (118799353): nicotinamide phosphoribosyltransferase 2 [K03462; EC 2.4.2.12]
- 118799410: Ras homolog gene family, member A [K04513]
- prkcdb (118799424): protein kinase C, delta b isoform X1 [K06068; EC 2.7.11.13]
- ikbke (118799428): inhibitor of nuclear factor kappa-B kinase subunit epsilon isoform X1 [K07211; EC 2.7.11.10]
- rbck1 (118799731): ranBP-type and C3HC4-type zinc finger-containing protein 1 isoform X1 [K10630; EC 2.3.2.31]
- mapk14b (118799753): mitogen-activated protein kinase 14B isoform X1 [K04441; EC 2.7.11.24]
- map1lc3a (118799875): microtubule-associated proteins 1A/1B light chain 3A [K10435]
- nlrx1 (118800835): NLR family member X1 isoform X1 [K12653]
- pstpip1a (118801362): proline-serine-threonine phosphatase-interacting protein 1a [K12804]
- ywhae1 (118801390): tyrosine 3-monooxygenase/tryptophan 5-monooxygenase activation protein, epsilon polypeptide 1 isoform X1 [K06630]
- sting1 (118801446): stimulator of interferon genes protein [K12654]
- stat1a (118801704): signal transducer and activator of transcription 1a [K11220]
- 118801771: G protein-coupled receptor family C group 6 member A [K04622]
- 118801772: G protein-coupled receptor family C group 6 member A [K04622]
- 118801855: G protein-coupled receptor family C group 6 member A [K04622]
- 118801856: G protein-coupled receptor family C group 6 member A [K04622]
- 118801857: G protein-coupled receptor family C group 6 member A [K04622]
- 118801858: G protein-coupled receptor family C group 6 member A [K04622]
- 118801859: G protein-coupled receptor family C group 6 member A [K04622]
- 118801860: G protein-coupled receptor family C group 6 member A [K04622]
- 118801861: G protein-coupled receptor family C group 6 member A [K04622]
- 118801863: G protein-coupled receptor family C group 6 member A [K04622]
- 118801866: G protein-coupled receptor family C group 6 member A [K04622]
- panx1a (118802001): pannexin-1a isoform X1 [K03443]
- 118802002: guanylate-binding protein 1/3/4/7 [K20899]
- gbp2 (118802003): guanylate-binding protein 1 [K20899]
- 118802004: guanylate-binding protein 1/3/4/7 [K20899]
- shrprbck1r (118802062): ranBP-type and C3HC4-type zinc finger-containing protein 1 [K10630; EC 2.3.2.31]
- p2rx7 (118802306): P2X purinoceptor 7 [K05220]
- cybb (118802696): NADPH oxidase 2 [K21421; EC 1.-.-.-]
- pkn1a (118802951): serine/threonine-protein kinase N1 isoform X1 [K06071; EC 2.7.11.13]
- ctsba (118803181): cathepsin B [K01363; EC 3.4.22.1]
- 118803659: interferon alpha [K05414]
- 118803660: interferon alpha [K05414]
- 118803661: interferon alpha [K05414]
- trpm7 (118804019): transient receptor potential cation channel subfamily M member 7 isoform X1 [K04982; EC 2.7.11.1]
- pkn2 (118804743): serine/threonine-protein kinase N2 [K23691; EC 2.7.11.13]
- 118804958: interferon alpha [K05414]
- 118804959: interferon alpha [K05414]
- 118804960: interferon alpha [K05414]
- 118804962: interferon alpha [K05414]
- tnfa (118805034): tumor necrosis factor a (TNF superfamily, member 2) [K03156]
- txnipa (118805249): thioredoxin interacting protein a [K20910]
- txn2 (118805308): thioredoxin, mitochondrial [K03671]
- pkn1b (118805311): serine/threonine-protein kinase N1b isoform X1 [K06071; EC 2.7.11.13]
- tyk2 (118805812): non-receptor tyrosine-protein kinase TYK2 [K11219; EC 2.7.10.2]
- casp10 (118805906): caspase-8 isoform X1 [K04398; EC 3.4.22.61]
- il6 (118806159): interleukin-6 [K05405]
- tank (118806335): TRAF family member-associated NF-kappa-B activator [K12650]
- 118806375: C-C motif chemokine 2 [K14624]
- map1lc3b (118806541): microtubule-associated proteins 1A/1B light chain 3B [K10435]
- gabarapl2 (118806558): gamma-aminobutyric acid receptor-associated protein-like 2 [K08341]
- dnm1l (118806770): dynamin-1-like protein isoform X1 [K17065; EC 3.6.5.5]
- map1lc3cl (118806824): microtubule-associated proteins 1A/1B light chain 3C [K10435]
- xiap (118806894): E3 ubiquitin-protein ligase XIAP [K04725; EC 2.3.2.27]
- trpm2 (118807595): transient receptor potential cation channel subfamily M member 2 [K04977; EC 3.6.1.13]
- 118807773: caspase 8 [K04398; EC 3.4.22.61]
- 118807774: caspase 8 [K04398; EC 3.4.22.61]
- casp8 (118807777): caspase-8 [K04398; EC 3.4.22.61]
- tab1 (118807882): TGF-beta-activated kinase 1 and MAP3K7-binding protein 1 [K04403]
- jak1 (118807976): tyrosine-protein kinase JAK1 [K11217; EC 2.7.10.2]
- zgc:153916 (118808060): serine/threonine-protein kinase N2 isoform X1 [K23691; EC 2.7.11.13]
- stat2 (118808245): LOW QUALITY PROTEIN: signal transducer and activator of transcription 2 [K11221]
- itpr1a (118808278): inositol 1,4,5-trisphosphate receptor type 1 isoform X1 [K04958]
- prkcda (118808294): protein kinase C, delta a [K06068; EC 2.7.11.13]
- rhoca (118808426): ras homolog family member Ca [K04513]
- 118809001: voltage-dependent anion-selective channel protein 2-like [K15040]
- irf9 (118809116): interferon regulatory factor 9 [K04693]
- 118809414: signal transducer and activator of transcription 1 [K11220]
- irf3 (118809735): interferon regulatory factor 3 [K05411]
- mapk8b (118809785): mitogen-activated protein kinase 8 isoform X1 [K04440; EC 2.7.11.24]
- antxr1c (118809787): anthrax toxin receptor 1 [K20909]
- tnfaip3 (118810129): tumor necrosis factor alpha-induced protein 3 [K11859; EC 3.4.19.12]
- mcu (118810162): calcium uniporter protein, mitochondrial [K20858]
- 118810322: toll-like receptor 4 [K10160]
- 118810323: toll-like receptor 4 [K10160]
- 118810324: toll-like receptor 4 [K10160]
- vdac2 (118810340): voltage-dependent anion-selective channel protein 2 [K15040]
- antxr1d (118810410): LOW QUALITY PROTEIN: anthrax toxin receptor 1 [K20909]
- mapk8a (118810413): mitogen-activated protein kinase 8 isoform X1 [K04440; EC 2.7.11.24]
- 118810516: inhibitor of nuclear factor kappa-B kinase subunit alpha-like isoform X1 [K04467; EC 2.7.11.10]
- 118810518: thioredoxin [K03671]
- 118810719: inhibitor of nuclear factor kappa-B kinase subunit alpha isoform X1 [K04467; EC 2.7.11.10]
- irf7 (118811522): interferon regulatory factor 7 isoform X1 [K09447]
- irak4 (118811803): interleukin-1 receptor-associated kinase 4 [K04733; EC 2.7.11.1]
- mapk12b (118812248): mitogen-activated protein kinase 12b isoform X1 [K04441; EC 2.7.11.24]
- mapk11 (118812249): mitogen-activated protein kinase 11 [K04441; EC 2.7.11.24]
- tbk1 (118812267): serine/threonine-protein kinase TBK1 isoform X1 [K05410; EC 2.7.11.10]
- nampt1 (118812667): nicotinamide phosphoribosyltransferase [K03462; EC 2.4.2.12]
- mapk14a (118813192): mitogen-activated protein kinase 14A isoform X1 [K04441; EC 2.7.11.24]
- antxr1a (118813269): anthrax toxin receptor 1 [K20909]
- si:dkey-32e23.4 (118813277): dynamin-1-like protein isoform X1 [K17065; EC 3.6.5.5]
- ikbkb (118813511): inhibitor of nuclear factor kappa-B kinase subunit beta [K07209; EC 2.7.11.10]
- vdac3 (118813513): voltage-dependent anion-selective channel protein 3 isoform X1 [K15041]
- mfn2 (118813604): LOW QUALITY PROTEIN: mitofusin-2 [K06030; EC 3.6.5.-]
- rhoab (118813650): rho-related GTP-binding protein RhoA-B [K04513]
- rhocb (118813692): rho-related GTP-binding protein RhoA-D [K04513]
- itpr3 (118813746): LOW QUALITY PROTEIN: inositol 1,4,5-trisphosphate receptor type 3 [K04960]
- mapk13 (118813814): mitogen-activated protein kinase 13 [K04441; EC 2.7.11.24]
- tab3 (118813953): TGF-beta-activated kinase 1 and MAP3K7-binding protein 3 [K12793]
- rhoaa (118813978): rho-related GTP-binding protein RhoA-A [K04513]
- 118813990: guanylate-binding protein 1/3/4/7 [K20899]
- 118814008: guanylate-binding protein 1/3/4/7 [K20899]
- atg12 (118814353): ubiquitin-like protein ATG12 [K08336]
- traf2b (118814555): TNF receptor-associated factor 2 isoform X1 [K03173; EC 2.3.2.27]
- dhx33 (118814754): ATP-dependent RNA helicase DHX33 [K17820; EC 5.6.2.6]
- ywhae2 (118814797): tyrosine 3-monooxygenase/tryptophan 5-monooxygenase activation protein, epsilon polypeptide 2 isoform X1 [K06630]
- june (118814879): junE proto-oncogene, AP-1 transcription factor subunit [K04448]
- 118814956: gamma-aminobutyric acid receptor-associated protein [K08341]
- panx1b (118815039): pannexin-1b [K03443]
- casr (118815114): extracellular calcium-sensing receptor [K04612]
- tab2 (118815291): TGF-beta-activated kinase 1 and MAP3K7-binding protein 2 isoform X1 [K04404]
- map3k7 (118815329): mitogen-activated protein kinase kinase kinase 7 isoform X1 [K04427; EC 2.7.11.25]
- jun (118815433): transcription factor AP-1 [K04448]
- plcb1l (118815567): phosphatidylinositol phospholipase C, beta [K05858; EC 3.1.4.11]
- 118815569: phosphatidylinositol phospholipase C, beta [K05858; EC 3.1.4.11]
- hsp90aa1.2 (118815595): heat shock protein 90, alpha (cytosolic), class A member 1, tandem duplicate 2 [K04079]
- hsp90aa1.1 (118815596): heat shock protein HSP 90-alpha 1 [K04079]
- hsp90ab1 (118815825): heat shock protein HSP 90-beta [K04079]
- ctsbb (118815880): cathepsin Bb [K01363; EC 3.4.22.1]
- nfkbiaa (118815986): nuclear factor of kappa light polypeptide gene enhancer in B-cells inhibitor, alpha a [K04734]
- ripk3 (118816549): LOW QUALITY PROTEIN: receptor-interacting serine/threonine-protein kinase 3 [K08847; EC 2.7.11.1]
- rela (118816672): transcription factor p65 [K04735]
- txnipb (118816762): thioredoxin interacting protein b [K20910]
- 118817038: interleukin 8 [K10030]
- 118817039: interleukin 8 [K10030]
- 118817041: interleukin 8 [K10030]
- traf6 (118817529): TNF receptor-associated factor 6 [K03175; EC 2.3.2.27]
- tp53bp1 (118817561): TP53-binding protein 1 isoform X1 [K20915]
- nod2 (118817664): nucleotide-binding oligomerization domain-containing protein 2 [K10165]
- itpr2 (118818001): inositol 1,4,5-trisphosphate receptor type 2 isoform X1 [K04959]
- mapk12a (118818088): mitogen-activated protein kinase 12 [K04441; EC 2.7.11.24]
- cyba (118818357): cytochrome b-245, alpha polypeptide [K08009]
- mfn1b (118818779): mitofusin-1b isoform X1 [K21356; EC 3.6.5.-]
- map1lc3c (118819018): microtubule-associated proteins 1A/1B light chain 3C [K10435]
- ticam1 (118819127): TIR domain-containing adapter molecule 1 [K05842]
- pstpip1b (118819142): proline-serine-threonine phosphatase-interacting protein 1b isoform X1 [K12804]
- nek7 (118819217): serine/threonine-protein kinase Nek7 isoform X1 [K20876; EC 2.7.11.34]
- fadd (118819390): protein FADD [K02373]
- traf5 (118819514): TNF receptor-associated factor 5 [K09849]
- mapk10 (118820022): mitogen-activated protein kinase 10 isoform X1 [K04440; EC 2.7.11.24]
- vdac1 (118820044): voltage-dependent anion-selective channel protein 1 [K05862]
- brcc3 (118820251): lys-63-specific deubiquitinase BRCC36 [K11864; EC 3.4.19.-]
- mapk9 (118820354): mitogen-activated protein kinase 9 isoform X1 [K04440; EC 2.7.11.24]
- birc2 (118820703): baculoviral IAP repeat-containing protein 2 isoform X1 [K16060]
- mapk3 (118820974): mitogen-activated protein kinase 3 [K04371; EC 2.7.11.24]
- stat1b (118821121): signal transducer and activator of transcription 1b [K11220]
- nfkb1 (118821638): nuclear factor NF-kappa-B p105 subunit [K02580]
- ikbkg (118822022): NF-kappa-B essential modulator isoform X1 [K07210]
- bcl2l1 (118822077): bcl-2-like protein 1 [K04570]
- rhoac (118822446): rho-related GTP-binding protein RhoA-C [K04513]
- zgc:171775 (118822615): STKc_p38 domain-containing protein [K04441; EC 2.7.11.24]
- plcb4a (118823433): phosphatidylinositol phospholipase C, beta [K05858; EC 3.1.4.11]
- 118823435: phosphatidylinositol phospholipase C, beta [K05858; EC 3.1.4.11]
- nfkbiab (118823828): nuclear factor of kappa light polypeptide gene enhancer in B-cells inhibitor, alpha b [K04734]
- traf3 (118823830): TNF receptor-associated factor 3 [K03174]
- plcb2 (118823890): 1-phosphatidylinositol 4,5-bisphosphate phosphodiesterase beta-2 [K05858; EC 3.1.4.11]
- 118823951: G protein-coupled receptor family C group 6 member A [K04622]
- antxr1b (118824509): anthrax toxin receptor 1 isoform X1 [K20909]
- 118824594: interleukin 1 beta [K04519]
- zgc:56235 (118824602): voltage-dependent anion-selective channel protein 2 [K15041]
- antxr2b (118824603): ANTXR cell adhesion molecule 2b [K20909]
- il1b (118824620): interleukin-1 beta [K04519]
- zgc:92606 (118824886): gamma-aminobutyric acid receptor-associated protein-like 1 [K08341]
- erbin (118825160): erbin isoform X1 [K12796]
- txnb (118825553): thioredoxin [K03671]
- 118825625: tyrosine-protein kinase JAK1-like [K11217; EC 2.7.10.2]
- trip6 (118825657): thyroid receptor-interacting protein 6 [K12792]
- sharpin (118825706): ranBP-type and C3HC4-type zinc finger-containing protein 1 [K20894]
- plcb3 (118825744): 1-phosphatidylinositol 4,5-bisphosphate phosphodiesterase beta-3 [K05858; EC 3.1.4.11]
- ripk1l (118825895): receptor-interacting serine/threonine-protein kinase 1 [K02861; EC 2.7.11.1]
- 118826197: receptor-interacting serine/threonine-protein kinase 2-like [K08846; EC 2.7.11.1]
- 118826216: interleukin 8 [K10030]
- bcl2b (118826264): apoptosis regulator Bcl-2 [K02161]
- 118826505: interleukin 8 [K10030]
- gabarapb (118826752): GABA(A) receptor-associated protein b [K08341]
- antxr2a (118826949): ANTXR cell adhesion molecule 2a [K20909]
- card9 (118827096): caspase recruitment domain-containing protein 9 isoform X1 [K12794]
- traf2a (118827146): TNF receptor-associated factor 2 isoform X1 [K03173; EC 2.3.2.27]
- mapk1 (118827508): mitogen-activated protein kinase 1 [K04371; EC 2.7.11.24]

Compounds on the reference map, across all species
ATP; Calcium cation; L-Homocysteine; Potassium cation; Nitric oxide; D-myo-Inositol 1,4,5-trisphosphate

Name of this pathway: NOD-like receptor signaling pathway - Colossoma macropomum (tambaqui)
KEGG pathway cmao04621
Class: Organismal Systems > Immune system

Specific families of pattern recognition receptors are responsible for detecting various pathogens and generating innate immune responses. The intracellular NOD-like receptor (NLR) family contains more than 20 members in mammals and plays a pivotal role in the recognition of intracellular ligands. NOD1 and NOD2, two prototypic NLRs, sense the cytosolic presence of the bacterial peptidoglycan fragments that escaped from endosomal compartments, driving the activation of NF-{kappa}B and MAPK, cytokine production and apoptosis. On the other hand, a different set of NLRs induces caspase-1 activation through the assembly of multiprotein complexes called inflammasomes. The activated of caspase-1 regulates maturation of the pro-inflammatory cytokines IL-1B, IL-18 and drives pyroptosis.

Related pathways
- MAPK signaling pathway; Autophagy - animal; Toll-like receptor signaling pathway
